Organism: Cohaesibacter celericrescens. Proteins placed by automatic annotation (unreviewed entries).

Sub-pathway: S-methyl-5-thio-alpha-D-ribose 1-phosphate from S-methyl-5'-thioadenosine (phosphorylase route)
Step 1 of 1: S-methyl-5'-thioadenosine phosphorylase (EC 2.4.2.28). Genes: mtnP (C0081_02750, A0A2N5XXV6)
  S-methyl-5'-thioadenosine + phosphate = 5-(methylsulfanyl)-alpha-D-ribose 1-phosphate + adenine [RHEA:11852]

Sub-pathway: L-methionine from S-methyl-5-thio-alpha-D-ribose 1-phosphate
Step 1 of 6: S-methyl-5-thioribose-1-phosphate isomerase (EC 5.3.1.23). Genes: mtnA (C0081_10440, A0A2N5XS44)
  5-(methylsulfanyl)-alpha-D-ribose 1-phosphate = 5-(methylsulfanyl)-D-ribulose 1-phosphate [RHEA:19989]

Pathway: L-methionine biosynthesis via salvage pathway (amino-acid biosynthesis) in Cohaesibacter celericrescens.
